Organism: Mus musculus (translated from human by orthology)
Evidence: text mining, prediction, high-throughput screens or automatic expansion of pathway diagrams; not curated as such by hand

Text-mined or predicted regulation:
- Atm (Serine-protein kinase ATM) acts on [this gene product] [NetworKIN; PMID 17570479]
- Cdk1 (Cyclin-dependent kinase 1) acts on [this gene product] [NetworKIN; PMID 17570479]
- Prkcb (Protein kinase C beta type) acts on [this gene product] [NetworKIN; PMID 17570479]
- Clock (Circadian locomoter output cycles protein kaput) induces transcription of [this gene product] [ExTRI; PMID 14563928, 16006522]
- E2f4 (Transcription factor E2F4) regulates transcription of [this gene product] [HTRIdb, PAZAR, DoRothEA confidence D; PMID 17531812]
- Stat1 regulates transcription of [this gene product] [PAZAR, DoRothEA confidence D; PMID 17558387]
- Transcription factors without a cited paper, each regulates transcription of [this gene product]: Ahr, Arnt, Bmal1, Cdx2, Foxa2, Gata2, Hif1a, Hoxb13, Mafb, Nme2, Nr3c1, Pax8, Pcgf2, Pdx1, Pou4f2, Sox11, Zfp273, Zfp457, Zfp58, Zfp595, Zfp708, Zfp738, Zfp85, Znf143, Znf728, Zzz3 [ReMap, DoRothEA confidence D]; Cebpa [HOCOMOCO, PAZAR, DoRothEA confidence C]; Cebpb [HOCOMOCO, ReMap, DoRothEA confidence C]; Ctcf, Egr1, Gata3, Prdm14, Sox2, Spi1, Tal1, Tfap2c [PAZAR, DoRothEA confidence D]; Foxa1 [PAZAR, ReMap, DoRothEA confidence B]; Hnf4a [HOCOMOCO, JASPAR, PAZAR, DoRothEA confidence C]

Target: Cacnb2
Identifier: C7IVS7